Murein Recycling in Lactobacillus harbinensis DSM 16991
Subsystem of EMBL GEMs Lactobacillus harbinensis DSM 16991, a genome-scale metabolic model of Lactobacillus harbinensis DSM 16991. It holds 10 reactions and 2 genes.
The model file names no subsystems; reactions are grouped by the subsystem or pathway that their identifiers have in BiGG, VMH, KEGG or MetaCyc, so a group may be only a fragment of its pathway.

reaction | equation | compartment | EC | gene rule | PMID
Murein L,D-endopeptidase (murein5px3p) (periplasm) | H2O + Two disacharide linked murein units, pentapeptide corsslinked tripeptide (A2pm->A2pm) (middle of chain) => Two linked disacharide pentapeptide and tripeptide murein units (uncrosslinked, middle of chain) | periplasm | - | WP_051225420.1 | -
Murein lytic transglycosylase (murein4p3p) (periplasm) | Two linked disacharide tetrapeptide and tripeptide murein units (uncrosslinked, middle of chain) => N-Acetyl-D-glucosamine(anhydrous)N-Acetylmuramyl-tripeptide + N-Acetyl-D-glucosamine(anhydrous)N-Acetylmuramyl-tetrapeptide | periplasm | - | - | -
GlcNAc-anhMurNAc tripeptide transport in via proton symport (periplasm) | N-Acetyl-D-glucosamine(anhydrous)N-Acetylmuramyl-tripeptide [periplasm] + H+ [periplasm] => N-Acetyl-D-glucosamine(anhydrous)N-Acetylmuramyl-tripeptide [cytosol] + H+ [cytosol] | several | - | - | -
N-Acetyl-D-glucosamine(anhydrous)N-Acetylmuramyl-tripeptide beta -1,4-N-acetylglucosaminidase | N-Acetyl-D-glucosamine(anhydrous)N-Acetylmuramyl-tripeptide + H2O => N-Acetyl-D-glucosamine + 1,6-anhydrous-N-Acetylmuramyl-tripeptide | cytosol | - | WP_051225239.1 | -
N-acetylglucosamine kinase | N-Acetyl-D-glucosamine + ATP => N-Acetyl-D-glucosamine 6-phosphate + ADP + H+ | cytosol | 2.7.1.59 | - | -
Anhydrous-N-Acetylmuramyl-tripeptide amidase | 1,6-anhydrous-N-Acetylmuramyl-tripeptide + H2O => L-alanine-D-glutamate-meso-2,6-diaminoheptanedioate + 1,6-anhydrous-N-Acetylmuramate | cytosol | - | - | -
UDP-N-acetylmuramate:L-alanyl-gamma-D-glutamyl-meso-diaminopimelate ligase | L-alanine-D-glutamate-meso-2,6-diaminoheptanedioate + ATP + UDP-N-acetylmuramate => ADP + H+ + Phosphate + UDP-N-acetylmuramoyl-L-alanyl-D-gamma-glutamyl-meso-2,6-diaminopimelate | cytosol | - | - | -
1,6-anhydrous-N-Acetylmuramate kinase | 1,6-anhydrous-N-Acetylmuramate + ATP + H2O => N-acetylmuramate 6-phosphate + ADP + H+ | cytosol | - | - | -
GlcNAc-anhMurNAc tetrapeptide transport in via proton symport (periplasm) | N-Acetyl-D-glucosamine(anhydrous)N-Acetylmuramyl-tetrapeptide [periplasm] + H+ [periplasm] => N-Acetyl-D-glucosamine(anhydrous)N-Acetylmuramyl-tetrapeptide [cytosol] + H+ [cytosol] | several | - | - | -
N-Acetyl-D-glucosamine(anhydrous)N-Acetylmuramyl-tetrapeptide L,D-carboxypeptidase | N-Acetyl-D-glucosamine(anhydrous)N-Acetylmuramyl-tetrapeptide + H2O => D-Alanine + N-Acetyl-D-glucosamine(anhydrous)N-Acetylmuramyl-tripeptide | cytosol | - | - | -

Genes: WP_051225239.1, WP_051225420.1